Organism: Loktanella atrilutea. Proteins placed by automatic annotation (unreviewed entries).

Sub-pathway: (S)-dihydroorotate from bicarbonate
Step 1 of 3: carbamoyl-phosphate synthase (glutamine-hydrolyzing) (EC 6.3.5.5); glutaminase (EC 3.5.1.2). Genes: carA (SAMN05444339_10550, A0A1M5API5)
  hydrogencarbonate + L-glutamine + 2 ATP + H2O = carbamoyl phosphate + L-glutamate + 2 ADP + phosphate + 2 H(+) [RHEA:18633]
  L-glutamine + H2O = L-glutamate + NH4(+) [RHEA:15889]
Step 1 of 3: carbamoyl-phosphate synthase (glutamine-hydrolyzing) (EC 6.3.5.5); carbamoyl-phosphate synthase (ammonia) (EC 6.3.4.16). Genes: carB (SAMN05444339_101185, A0A1M4SYI7)
  hydrogencarbonate + L-glutamine + 2 ATP + H2O = carbamoyl phosphate + L-glutamate + 2 ADP + phosphate + 2 H(+) [RHEA:18633]
  hydrogencarbonate + NH4(+) + 2 ATP = carbamoyl phosphate + 2 ADP + phosphate + 2 H(+) [RHEA:18029]
Step 2 of 3: aspartate carbamoyltransferase (EC 2.1.3.2). Genes: pyrB (SAMN05444339_102490, A0A1M4XHG7)
  carbamoyl phosphate + L-aspartate = N-carbamoyl-L-aspartate + phosphate + H(+) [RHEA:20013]
Step 3 of 3: dihydroorotase (EC 3.5.2.3). Genes: pyrC (SAMN05444339_101870, A0A1M4UWL5)
  (S)-dihydroorotate + H2O = N-carbamoyl-L-aspartate + H(+) [RHEA:24296]

Sub-pathway: orotate from (S)-dihydroorotate (quinone route)
Step 1 of 1: dihydroorotate dehydrogenase (quinone) (EC 1.3.5.2). Genes: SAMN05444339_105195 (A0A1M5B1S0)
  (S)-dihydroorotate + a quinone = orotate + a quinol [RHEA:30187]

Sub-pathway: UMP from orotate
Step 1 of 2: orotate phosphoribosyltransferase (EC 2.4.2.10). Genes: pyrE (SAMN05444339_101871, A0A1M4UWK0)
  orotidine 5'-phosphate + diphosphate = orotate + 5-phospho-alpha-D-ribose 1-diphosphate [RHEA:10380]
Step 2 of 2: orotidine-5'-phosphate decarboxylase (EC 4.1.1.23). Genes: SAMN05444339_1036 (A0A1M4Y5S0)
  orotidine 5'-phosphate + H(+) = UMP + CO2 [RHEA:11596]

Pathway: UMP biosynthesis via de novo pathway (pyrimidine metabolism) in Loktanella atrilutea.
